Organism: Chenopodium quinoa
Source: MapMan bin assignment (PLAZA 5.0)

NOC complexes (9):
- LOC110710200 (nucleolar complex protein 2 homolog)
- LOC110688042 (CCAAT/enhancer-binding protein zeta-like)
- LOC110712811 (nucleolar complex protein 2 homolog)
- LOC110688246 (nucleolar complex protein 2 homolog)
- AUR62026892
- LOC110683723 (nucleolar complex protein 2 homolog)
- LOC110683480 (nucleolar complex protein 2 homolog)
- LOC110684424 (CCAAT/enhancer-binding protein zeta-like)
- LOC110705170 (nucleolar complex protein 3 homolog)

Factor (2):
- AUR62010443
- AUR62030474

Factor (2):
- AUR62042508
- LOC110734737 (zinc finger protein 593-like)

ATP-dependent factor (2):
LOC110688118, LOC110684354

Factor (5):
- AUR62006124
- AUR62036041
- LOC110683305 (60S ribosomal export protein NMD3 pseudogene)
- LOC110684138 (60S ribosomal export protein NMD3 pseudogene)
- LOC110714335 (60S ribosomal export protein NMD3 pseudogene)

Factor (3):
AUR62020111 LOC110711669 LOC110714930

MapMan bin: Protein biosynthesis > ribosome biogenesis > large ribosomal subunit (LSU) > LSU processome > pre-60S ribosomal subunit nuclear export
Identifier: 17.1.2.2.2
Parent bin: Protein biosynthesis > ribosome biogenesis > large ribosomal subunit (LSU) > LSU processome
Child terms with annotated genes: Protein biosynthesis > ribosome biogenesis > large ribosomal subunit (LSU) > LSU processome > pre-60S ribosomal subunit nuclear export > NOC export complexes (9); Protein biosynthesis > ribosome biogenesis > large ribosomal subunit (LSU) > LSU processome > pre-60S ribosomal subunit nuclear export > export factor (ARX1) (2); Protein biosynthesis > ribosome biogenesis > large ribosomal subunit (LSU) > LSU processome > pre-60S ribosomal subunit nuclear export > export factor (Bud20) (2); Protein biosynthesis > ribosome biogenesis > large ribosomal subunit (LSU) > LSU processome > pre-60S ribosomal subunit nuclear export > ATP-dependent export factor (MDN1) (2); Protein biosynthesis > ribosome biogenesis > large ribosomal subunit (LSU) > LSU processome > pre-60S ribosomal subunit nuclear export > export factor (NMD3) (5); Protein biosynthesis > ribosome biogenesis > large ribosomal subunit (LSU) > LSU processome > pre-60S ribosomal subunit nuclear export > export factor (MRT4) (3)
